Pathway: Dilated cardiomyopathy - Pongo abelii (Sumatran orangutan)
KEGG pathway pon05414
Organism: Pongo abelii (Sumatran orangutan) (Eukaryotes > Animals > Mammals > Primates)
Derived from the reference map by orthology, which does not show that the pathway is active here.
Class: Human Diseases > Cardiovascular disease

## Interactions and regulation (reference wiring, genes placed by orthology)
- Key: -> activation, -| inhibition, => induced expression, =| repressed expression, --- binding, -+- dissociation, ..> indirect effect, -/- lost interaction, ... state change.
- LAMA1/LAMA2 --- DAG1
- DAG1 --- DAG1
- DAG1 --- the complex of SGCD + SGCG/SGCZ + SGCB + SGCA/SGCE
- 100431520 [IGH] group (100431520 [IGH], 100939054 [IGH], 100939231 [IGH], 100939294 [IGH]) -> ADRB1
- ADRB1 -> GNAS/129047212 [GNAS]
- GNAS/129047212 [GNAS] -> ADCY1 group (ADCY1, ADCY2, ADCY3, ADCY4, ADCY5, ADCY6, ADCY7, ADCY8, ADCY9)
- ADCY1 group -> 3',5'-Cyclic AMP
- 3',5'-Cyclic AMP -> PRKACB/PRKACG/PRKACA
- PRKACB/PRKACG/PRKACA -> CACNA1C group (CACNA1C, CACNA1D, CACNA1F, CACNA1S, CACNB1, CACNB2, CACNB3, CACNB4, CACNA2D1, CACNA2D2, CACNA2D3, CACNA2D4, CACNG1, CACNG2, CACNG3, CACNG4, CACNG5, CACNG6, CACNG7, CACNG8); RYR2 (phosphorylation)
- PRKACB/PRKACG/PRKACA -| PLN (phosphorylation)
- PLN -| ATP2A3/ATP2A1/ATP2A2
- the complex of ITGA1 group (ITGA1, ITGA2B, ITGA3, ITGA4, ITGA5, ITGA6, ITGA7, ITGA8, ITGA9, ITGA10, ITGA11, ITGAV) + ITGB1 group (ITGB1, ITGB3, ITGB4, ITGB5, ITGB6, ITGB7, ITGB8) --- ACTB/ACTG1
- SSPN --- the complex of SGCD + SGCG/SGCZ + SGCB + SGCA/SGCE
- CAV3 --- NOS1
- NOS1 --- the complex of SNTA1/SNTB2/SNTB1 + DTNA
- TNNC1 --- TNNI3; TNNT2
- TNNT2 --- TNNI3; TPM1 group (TPM1, TPM2, TPM3, TPM4)
- TNNI3 --- 100442237 [ACTC1]
- 100442237 [ACTC1] --- TPM1 group; MYH6/100448828 [MYH6_7]
- MYH6/100448828 [MYH6_7] --- MYL3; MYL2
- MYBPC3 --- MYH6/100448828 [MYH6_7]

## Genes
- TNF (100447558): tumor necrosis factor [K03156]
- ADRB1 (100441708): beta-1 adrenergic receptor [K04141]
- PRKACB (100174748): cAMP-dependent protein kinase catalytic subunit beta isoform 2 [K04345; EC 2.7.11.11]
- PRKACG (100431906): cAMP-dependent protein kinase catalytic subunit gamma [K04345; EC 2.7.11.11]
- PRKACA (100437102): cAMP-dependent protein kinase catalytic subunit alpha isoform X1 [K04345; EC 2.7.11.11]
- GNAS (100442753): guanine nucleotide-binding protein G(s) subunit alpha isoforms XLas isoform X3 [K04632]
- GNAS (103888841): guanine nucleotide-binding protein G(s) subunit alpha isoform X1 [K04632]
- 129047212: guanine nucleotide-binding protein G(s) subunit alpha [K04632]
- CACNA1C (100442085): voltage-dependent L-type calcium channel subunit alpha-1C isoform X5 [K04850]
- CACNA1D (100453904): voltage-dependent L-type calcium channel subunit alpha-1D isoform X5 [K04851]
- CACNA1F (100431752): voltage-dependent L-type calcium channel subunit alpha-1F [K04853]
- CACNA1S (100433948): voltage-dependent L-type calcium channel subunit alpha-1S [K04857]
- CACNA2D1 (100171724): voltage-dependent calcium channel subunit alpha-2/delta-1 preproprotein [K04858]
- CACNA2D2 (100451685): voltage-dependent calcium channel subunit alpha-2/delta-2 isoform X1 [K04859]
- CACNA2D3 (100448999): voltage-dependent calcium channel subunit alpha-2/delta-3 [K04860]
- CACNA2D4 (100441103): voltage-dependent calcium channel subunit alpha-2/delta-4 [K04861]
- CACNB1 (100456553): voltage-dependent L-type calcium channel subunit beta-1 [K04862]
- CACNB2 (100172479): voltage-dependent L-type calcium channel subunit beta-2 [K04863]
- CACNB3 (100438771): voltage-dependent L-type calcium channel subunit beta-3 isoform X2 [K04864]
- CACNB4 (100444432): voltage-dependent L-type calcium channel subunit beta-4 isoform X3 [K04865]
- CACNG1 (100435465): voltage-dependent calcium channel gamma-1 subunit [K04866]
- CACNG2 (100455259): voltage-dependent calcium channel gamma-2 subunit [K04867]
- CACNG3 (100189826): voltage-dependent calcium channel gamma-3 subunit [K04868]
- CACNG4 (100436205): voltage-dependent calcium channel gamma-4 subunit [K04869]
- CACNG5 (100435095): voltage-dependent calcium channel gamma-5 subunit [K04870]
- CACNG6 (100452680): voltage-dependent calcium channel gamma-6 subunit isoform X1 [K04871]
- CACNG7 (100451929): voltage-dependent calcium channel gamma-7 subunit isoform X3 [K04872]
- CACNG8 (112130211): voltage-dependent calcium channel gamma-8 subunit [K04873]
- RYR2 (100173051): ryanodine receptor 2 [K04962]
- IGF1 (100444645): insulin-like growth factor I isoform X4 [K05459]
- LAMA1 (100438698): laminin subunit alpha-1 isoform X2 [K05637]
- LAMA2 (100458901): laminin subunit alpha-2 isoform X1 [K05637]
- ACTB (100173832): actin, cytoplasmic 1 [K05692]
- ACTG1 (100441387): actin, cytoplasmic 2 isoform X2 [K05692]
- ITGB1 (100172223): integrin beta-1 precursor [K05719]
- SLC8A1 (100172867): sodium/calcium exchanger 1 precursor [K05849]
- SLC8A2 (100455240): sodium/calcium exchanger 2 isoform X1 [K05849]
- SLC8A3 (100461670): sodium/calcium exchanger 3 isoform X1 [K05849]
- PLN (112133783): cardiac phospholamban [K05852]
- ATP2A3 (100446409): sarcoplasmic/endoplasmic reticulum calcium ATPase 3 isoform X3 [K05853; EC 7.2.2.10]
- ATP2A1 (100453755): sarcoplasmic/endoplasmic reticulum calcium ATPase 1 isoform X2 [K05853; EC 7.2.2.10]
- ATP2A2 (100459692): sarcoplasmic/endoplasmic reticulum calcium ATPase 2 [K05853; EC 7.2.2.10]
- TNNC1 (100461583): troponin C, slow skeletal and cardiac muscles [K05865]
- DAG1 (100447405): dystroglycan [K06265]
- ITGA2B (100452800): integrin alpha-IIb [K06476]
- ITGA1 (100439453): integrin alpha-1 [K06480]
- ITGA3 (100459915): integrin alpha-3 [K06482]
- ITGA4 (100441139): integrin alpha-4 [K06483]
- ITGA5 (100453984): integrin alpha-5 isoform X2 [K06484]
- ITGA6 (100442478): integrin alpha-6 isoform X1 [K06485]
- ITGAV (100451792): integrin alpha-V isoform X1 [K06487]
- ITGB3 (100445345): integrin beta-3 isoform X2 [K06493]
- ITGB4 (100453768): integrin beta-4 isoform X2 [K06525]
- ITGA7 (100439761): integrin alpha-7 isoform X1 [K06583]
- ITGA8 (100442074): integrin alpha-8 isoform X1 [K06584]
- ITGA9 (100433501): integrin alpha-9 isoform X2 [K06585]
- ITGA10 (100461052): integrin alpha-10 isoform X1 [K06586]
- ITGA11 (100454617): integrin alpha-11 isoform X1 [K06587]
- ITGB5 (100449826): integrin beta-5 isoform X1 [K06588]
- ITGB6 (100171913): integrin beta-6 [K06589]
- ITGB7 (100440010): integrin beta-7 [K06590]
- ITGB8 (100459025): integrin beta-8 isoform X1 [K06591]
- 100431520: immunoglobulin delta heavy chain-like [K06856]
- 100939054: immunoglobulin heavy variable 1-69-2 [K06856]
- 100939231: Ig heavy chain V region MOPC 141 [K06856]
- 100939294: uncharacterized protein LOC100939294 [K06856]
- DES (100452417): desmin [K07610]
- ADCY1 (100449504): adenylate cyclase type 1 [K08041; EC 4.6.1.1]
- ADCY2 (100445431): adenylate cyclase type 2 isoform X2 [K08042; EC 4.6.1.1]
- ADCY3 (100431221): adenylate cyclase type 3 isoform X1 [K08043; EC 4.6.1.1]
- ADCY4 (100460806): adenylate cyclase type 4 [K08044; EC 4.6.1.1]
- ADCY5 (100454138): adenylate cyclase type 5 isoform X1 [K08045; EC 4.6.1.1]
- ADCY6 (100438178): adenylate cyclase type 6 isoform X2 [K08046; EC 4.6.1.1]
- ADCY7 (100436577): adenylate cyclase type 7 [K08047; EC 4.6.1.1]
- ADCY8 (100461383): adenylate cyclase type 8 isoform X1 [K08048; EC 4.6.1.1]
- ADCY9 (103889530): adenylate cyclase type 9 isoform X1 [K08049; EC 4.6.1.1]
- TPM3 (100174017): tropomyosin alpha-3 chain [K09290]
- AGT (100458106): angiotensinogen [K09821]
- MYL2 (100462280): myosin regulatory light chain 2, ventricular/cardiac muscle isoform isoform X3 [K10351]
- TPM1 (100172445): tropomyosin alpha-1 chain [K10373]
- TPM2 (100442068): tropomyosin beta chain isoform X3 [K10374]
- TPM4 (100439681): tropomyosin alpha-4 chain isoform X1 [K10375]
- TNNI3 (100173211): troponin I, cardiac muscle [K12044]
- TNNT2 (100460438): troponin T, cardiac muscle isoform X2 [K12045]
- 100442237: actin, alpha cardiac muscle 1 [K12314]
- SGCD (100455875): delta-sarcoglycan isoform X2 [K12563]
- SGCG (100457742): gamma-sarcoglycan [K12564]
- SGCA (100461016): alpha-sarcoglycan [K12565]
- SGCB (100172796): beta-sarcoglycan [K12566]
- TTN (100435464): titin isoform X1 [K12567; EC 2.7.11.1]
- MYBPC3 (100452875): myosin-binding protein C, cardiac-type isoform X1 [K12568]
- EMD (100447568): emerin [K12569]
- LMNA (100432939): lamin [K12641]
- MYL3 (100174572): myosin light chain 3 [K12749]
- CAV3 (100440174): caveolin-3 isoform X1 [K12959]
- NOS1 (100433069): nitric oxide synthase 1 [K13240; EC 1.14.13.39]
- TGFB1 (100459982): transforming growth factor beta-1 proprotein isoform X2 [K13375]
- TGFB2 (100461291): transforming growth factor beta-2 proprotein isoform X1 [K13376]
- TGFB3 (100433208): transforming growth factor beta-3 proprotein [K13377]
- MYH6 (100448481): myosin-6 [K17751]
- 100448828: myosin-7 [K17751]
- SSPN (100433938): sarcospan isoform X1 [K22194]
- SNTA1 (100433616): alpha-1-syntrophin isoform X1 [K24063]
- SNTB2 (100431707): beta-2-syntrophin [K24064]
- SNTB1 (100438751): beta-1-syntrophin isoform X1 [K24064]
- DTNA (100432966): dystrobrevin alpha isoform X1 [K26998]
- SGCE (100172605): epsilon-sarcoglycan [K27061]
- SGCZ (100457940): zeta-sarcoglycan isoform X1 [K27062]
